Bostr.15774s0348 targets
Boechera stricta, PlantRegMap

Method: promoter scan with the factor's binding motif, no further support

Genes with the motif in their promoter (451):
Bostr.0124s0146 Bostr.0124s0157 Bostr.0556s0065 Bostr.0556s0153 Bostr.0556s0154 Bostr.0556s0424 Bostr.0556s0592 Bostr.0556s0639 Bostr.0556s0718 Bostr.0568s0001 Bostr.0568s0005 Bostr.0568s0025 Bostr.0568s0095 Bostr.0568s0097 Bostr.0568s0108 Bostr.0568s0114 Bostr.0568s0250 Bostr.0568s0295 Bostr.0568s0302 Bostr.0568s0349 Bostr.0568s0386 Bostr.0568s0387 Bostr.0568s0424 Bostr.0568s0576 Bostr.0597s0072
Bostr.0597s0149 Bostr.0597s0172 Bostr.0597s0173 Bostr.0597s0209 Bostr.0697s0021 Bostr.0697s0064 Bostr.10040s0050 Bostr.10040s0229 Bostr.10040s0255 Bostr.10040s0298 Bostr.10040s0308 Bostr.10064s0022 Bostr.10064s0070 Bostr.10199s0011 Bostr.10199s0014 Bostr.10199s0040 Bostr.10199s0073 Bostr.10273s0152 Bostr.10273s0205 Bostr.10273s0206 Bostr.10273s0207 Bostr.10273s0343 Bostr.10273s0390 Bostr.10273s0430 Bostr.10273s0467
Bostr.1040s0032 Bostr.10689s0094 Bostr.10689s0095 Bostr.11568s0006 Bostr.11793s0096 Bostr.11793s0103 Bostr.12302s0024 Bostr.12302s0054 Bostr.12302s0063 Bostr.12302s0114 Bostr.12302s0150 Bostr.1254s0001 Bostr.12645s0043 Bostr.12659s0022 Bostr.12659s0059 Bostr.12659s0071 Bostr.12659s0277 Bostr.12659s0288 Bostr.12659s0293 Bostr.12722s0011 Bostr.12938s0001 Bostr.13083s0055 Bostr.13129s0057 Bostr.13129s0058 Bostr.13129s0097
Bostr.13129s0132 Bostr.13129s0273 Bostr.13129s0320 Bostr.13129s0356 Bostr.13129s0424 Bostr.13129s0439 Bostr.13129s0447 Bostr.13129s0499 Bostr.13158s0002 Bostr.13158s0146 Bostr.13158s0151 Bostr.13158s0224 Bostr.13158s0268 Bostr.13175s0021 Bostr.13175s0037 Bostr.13208s0028 Bostr.13208s0044 Bostr.13671s0003 Bostr.13671s0027 Bostr.13671s0048 Bostr.13671s0069 Bostr.13671s0182 Bostr.13671s0183 Bostr.13671s0246 Bostr.13671s0265
Bostr.13671s0282 Bostr.13671s0295 Bostr.13671s0316 Bostr.13671s0363 Bostr.13671s0368 Bostr.13839s0002 Bostr.14419s0002 Bostr.14419s0005 Bostr.14419s0061 Bostr.14419s0062 Bostr.14547s0005 Bostr.14547s0006 Bostr.1460s0106 Bostr.15374s0001 Bostr.15654s0033 Bostr.15654s0034 Bostr.15697s0182 Bostr.15697s0211 Bostr.15697s0266 Bostr.15697s0312 Bostr.15697s0330 Bostr.15774s0059 Bostr.15774s0126 Bostr.16335s0025 Bostr.16620s0001
Bostr.17584s0021 Bostr.17584s0022 Bostr.17584s0023 Bostr.1774s0007 Bostr.1774s0010 Bostr.1774s0036 Bostr.18188s0001 Bostr.18351s0088 Bostr.18351s0308 Bostr.18351s0318 Bostr.18351s0379 Bostr.18351s0417 Bostr.18473s0008 Bostr.18473s0206 Bostr.18473s0304 Bostr.18473s0389 Bostr.19046s0064 Bostr.19046s0075 Bostr.19046s0076 Bostr.19046s0092 Bostr.19046s0093 Bostr.19046s0094 Bostr.19272s0002 Bostr.19424s0004 Bostr.19424s0056
Bostr.19424s0128 Bostr.19424s0223 Bostr.19424s0224 Bostr.19424s0241 Bostr.19424s0253 Bostr.19424s0254 Bostr.19424s0263 Bostr.19424s0403 Bostr.19424s0471 Bostr.19424s0650 Bostr.19424s0697 Bostr.19424s0742 Bostr.19424s0776 Bostr.19424s0914 Bostr.19424s0948 Bostr.19424s1012 Bostr.19424s1057 Bostr.19424s1092 Bostr.19424s1097 Bostr.19424s1102 Bostr.19424s1121 Bostr.19427s0048 Bostr.20055s0001 Bostr.20129s0036 Bostr.20129s0037
Bostr.20129s0094 Bostr.20129s0226 Bostr.20129s0268 Bostr.20129s0337 Bostr.20129s0360 Bostr.20129s0415 Bostr.20129s0527 Bostr.20129s0528 Bostr.2021s0034 Bostr.2021s0057 Bostr.2021s0088 Bostr.2021s0131 Bostr.20505s0174 Bostr.21132s0017 Bostr.2128s0008 Bostr.2128s0081 Bostr.2128s0145 Bostr.22157s0006 Bostr.22157s0027 Bostr.22157s0037 Bostr.22157s0064 Bostr.22157s0065 Bostr.22157s0096 Bostr.22157s0139 Bostr.22252s0116
Bostr.22252s0200 Bostr.22252s0248 Bostr.22252s0338 Bostr.22252s0339 Bostr.22252s0342 Bostr.22539s0003 Bostr.23515s0001 Bostr.23794s0016 Bostr.23794s0145 Bostr.23794s0183 Bostr.23794s0197 Bostr.23794s0233 Bostr.23794s0282 Bostr.23794s0499 Bostr.23794s0556 Bostr.23794s0649 Bostr.23794s0696 Bostr.23794s0772 Bostr.23794s0798 Bostr.23794s0845 Bostr.23794s0854 Bostr.23838s0001 Bostr.2392s0013 Bostr.24399s0026 Bostr.24399s0073
Bostr.24513s0084 Bostr.24513s0170 Bostr.24513s0188 Bostr.25219s0075 Bostr.25219s0303 Bostr.25219s0319 Bostr.25219s0373 Bostr.25219s0496 Bostr.25371s0001 Bostr.25375s0026 Bostr.25463s0085 Bostr.25463s0111 Bostr.25463s0270 Bostr.25463s0317 Bostr.25463s0337 Bostr.25494s0023 Bostr.25542s0111 Bostr.25542s0112 Bostr.25542s0130 Bostr.25542s0163 Bostr.25542s0191 Bostr.2570s0028 Bostr.2570s0029 Bostr.2570s0056 Bostr.2570s0254
Bostr.2570s0347 Bostr.25849s0002 Bostr.25993s0045 Bostr.25993s0133 Bostr.25993s0225 Bostr.25993s0284 Bostr.26326s0022 Bostr.26326s0036 Bostr.26326s0112 Bostr.26326s0118 Bostr.26326s0152 Bostr.26326s0156 Bostr.26326s0158 Bostr.26527s0160 Bostr.26527s0199 Bostr.26527s0260 Bostr.26527s0312 Bostr.26527s0344 Bostr.26527s0397 Bostr.26527s0426 Bostr.26527s0430 Bostr.26527s0467 Bostr.26675s0065 Bostr.26675s0150 Bostr.26675s0177
Bostr.26675s0207 Bostr.26675s0329 Bostr.26675s0372 Bostr.26833s0015 Bostr.26833s0261 Bostr.26833s0282 Bostr.26833s0396 Bostr.26833s0416 Bostr.26833s0732 Bostr.26833s0859 Bostr.26833s0929 Bostr.26959s0173 Bostr.26959s0197 Bostr.26959s0238 Bostr.26959s0239 Bostr.26959s0240 Bostr.26959s0306 Bostr.26959s0315 Bostr.26959s0370 Bostr.26959s0395 Bostr.27144s0001 Bostr.27895s0101 Bostr.27895s0109 Bostr.27895s0147 Bostr.27991s0020
Bostr.27991s0024 Bostr.27991s0142 Bostr.27991s0211 Bostr.28243s0029 Bostr.28243s0060 Bostr.28625s0073 Bostr.28625s0255 Bostr.28625s0256 Bostr.28794s0008 Bostr.29027s0001 Bostr.2902s0041 Bostr.2902s0054 Bostr.2902s0085 Bostr.2902s0106 Bostr.2902s0122 Bostr.2902s0236 Bostr.2902s0257 Bostr.2902s0346 Bostr.29044s0090 Bostr.29044s0098 Bostr.29223s0031 Bostr.29223s0163 Bostr.29223s0164 Bostr.29514s0012 Bostr.29514s0015
Bostr.29514s0026 Bostr.29827s0027 Bostr.29827s0028 Bostr.29827s0094 Bostr.2983s0058 Bostr.30057s0045 Bostr.30057s0051 Bostr.30057s0093 Bostr.30275s0056 Bostr.30275s0110 Bostr.30275s0137 Bostr.30275s0194 Bostr.30275s0301 Bostr.30275s0348 Bostr.30275s0373 Bostr.30275s0430 Bostr.3053s0011 Bostr.3053s0012 Bostr.3053s0014 Bostr.3053s0022 Bostr.3148s0080 Bostr.3148s0124 Bostr.3148s0128 Bostr.3148s0225 Bostr.3148s0245
Bostr.3148s0246 Bostr.3148s0251 Bostr.3279s0017 Bostr.3279s0026 Bostr.3288s0031 Bostr.3288s0111 Bostr.3288s0124 Bostr.3288s0183 Bostr.3359s0011 Bostr.3359s0070 Bostr.3359s0097 Bostr.3359s0112 Bostr.3640s0016 Bostr.3640s0144 Bostr.3640s0163 Bostr.3877s0019 Bostr.3877s0060 Bostr.4824s0010 Bostr.4824s0014 Bostr.5022s0036 Bostr.5022s0163 Bostr.5252s0001 Bostr.5763s0054 Bostr.6192s0004 Bostr.6251s0004
Bostr.6251s0016 Bostr.6251s0052 Bostr.6251s0100 Bostr.6251s0142 Bostr.6251s0167 Bostr.6251s0168 Bostr.6758s0034 Bostr.6758s0053 Bostr.6758s0058 Bostr.6773s0006 Bostr.6773s0007 Bostr.6864s0004 Bostr.6864s0008 Bostr.6864s0015 Bostr.6864s0018 Bostr.6864s0034 Bostr.6864s0073 Bostr.6864s0107 Bostr.6864s0201 Bostr.6864s0228 Bostr.6864s0244 Bostr.6864s0265 Bostr.7128s0102 Bostr.7128s0114 Bostr.7128s0138
Bostr.7128s0206 Bostr.7128s0225 Bostr.7128s0231 Bostr.7128s0337 Bostr.7128s0398 Bostr.7128s0564 Bostr.7128s0612 Bostr.7128s0690 Bostr.7128s0696 Bostr.7182s0001 Bostr.7200s0174 Bostr.7200s0188 Bostr.7867s0029 Bostr.7867s0103 Bostr.7867s0155 Bostr.7867s0307 Bostr.7867s0365 Bostr.7867s0366 Bostr.7867s0387 Bostr.7867s0505 Bostr.7867s0576 Bostr.7867s0609 Bostr.7867s0680 Bostr.7867s0786 Bostr.7867s0817
Bostr.7867s0844 Bostr.7867s0966 Bostr.7867s1012 Bostr.7867s1048 Bostr.7867s1072 Bostr.7867s1220 Bostr.7867s1259 Bostr.7867s1260 Bostr.7867s1376 Bostr.7867s1403 Bostr.7867s1445 Bostr.7867s1600 Bostr.7903s0065 Bostr.7903s0085 Bostr.8111s0009 Bostr.8169s0003 Bostr.8169s0014 Bostr.8169s0052 Bostr.8705s0012 Bostr.9017s0011 Bostr.9345s0035 Bostr.9345s0063 Bostr.9638s0007 Bostr.9638s0049 Bostr.9638s0111
Bostr.9928s0006
